EMBL GEMs Necropsobacter massiliensis FF6: NAD Metabolism
Organism: Necropsobacter massiliensis FF6
3 reactions and 1 gene.
The model file names no subsystems; reactions are grouped by the subsystem or pathway that their identifiers have in BiGG, VMH, KEGG or MetaCyc, so a group may be only a fragment of its pathway.

- H2O + NMN => Phosphate + N Ribosylnicotinamide C11H15N2O5 in the cytosol. Nicotinamide ribonucleotide phosphohydrolase (EC 3.1.3.5), encoded by WP_040976135.1.
- ATP + Nicotinate D-ribonucleoside => ADP + H+ + Nicotinate D-ribonucleotide in the cytosol. Nicotinate D-ribonucleotide synthase (ATP) (EC 2.7.1.173), encoded by WP_040976135.1.
- H2O + Nicotinate D-ribonucleotide => Phosphate + Nicotinate D-ribonucleoside in the cytosol. 5'-nucleotidase (EC 3.1.3.5), no gene assigned.